L-lysine degradation via saccharopine pathway in Neorhizobium lilium

Class: Amino-acid degradation. Proteins placed by automatic annotation (unreviewed entries).

Sub-pathway: glutaryl-CoA from L-lysine
Step 6 of 6: dihydrolipoyllysine-residue succinyltransferase (EC 2.3.1.61). Genes: odhB (EPK99_22120, A0A444LBU8)
  N(6)-[(R)-dihydrolipoyl]-L-lysyl-[protein] + succinyl-CoA = N(6)-[(R)-S(8)-succinyldihydrolipoyl]-L-lysyl-[protein] + CoA [RHEA:15213]
